Organism: Leucobacter triazinivorans. Proteins placed by automatic annotation (unreviewed entries).

Sub-pathway: AMP from ADP
Step 1 of 1: adenylate kinase (EC 2.7.4.3). Genes: adk (EVS81_04020, A0A4V0Z1E2)
  AMP + ATP = 2 ADP [RHEA:12973]

Sub-pathway: AMP from adenine
Step 1 of 1: adenine phosphoribosyltransferase (EC 2.4.2.7). Genes: apt (EVS81_10905, A0A4P6KJM4)
  AMP + diphosphate = 5-phospho-alpha-D-ribose 1-diphosphate + adenine [RHEA:16609]

Pathway: AMP biosynthesis via salvage pathway (purine metabolism) in Leucobacter triazinivorans.
